Organism: Meridianimarinicoccus roseus. Proteins placed by automatic annotation (unreviewed entries).

Sub-pathway: xanthine from guanine
Step 1 of 1: guanine deaminase (EC 3.5.4.3). Genes: guaD (DKT77_05205, A0A2V2LQF6)
  guanine + H2O + H(+) = xanthine + NH4(+) [RHEA:14665]

Pathway: guanine degradation (purine metabolism) in Meridianimarinicoccus roseus.
